Disease: Distal Renal Tubular Acidosis 4 with Hemolytic Anemia
Species: Mus musculus
Database: Rat Genome Database disease ontology annotations
Identifier: DOID:9007818
Synonyms: DRTA4
Parent terms: is a hemolytic anemia; is a Distal Renal Tubular Acidosis
Evidence codes: ISO sequence orthology

Genes annotated directly (2):
- Slc4a1 (solute carrier family 4 (anion exchanger), member 1): ISO from CTD; ISO from OMIM; ISO from ClinVar PMID:10745622
- Wdr72 (WD repeat domain 72): ISO from ClinVar PMID:30028003
